Pyruvate fermentation in Rhodoplanes serenus

Class: Fermentation. Proteins placed by automatic annotation (unreviewed entries).

Sub-pathway: formate from pyruvate
Step 1 of 1: formate C-acetyltransferase (EC 2.3.1.54). Genes: pflB (RHODGE_RHODGE_02025, A0A3S4BEU5)
  formate + acetyl-CoA = pyruvate + CoA [RHEA:11844]
